# Taurine and hypotaurine metabolism - Entomoplasma freundtii
KEGG pathway efr00430
Organism: Entomoplasma freundtii (Prokaryotes > Bacteria > Mycoplasmatota > Entomoplasma)
The steps and any description are KEGG's general ones. This genome's genes are matched to them by orthology.
Class: Metabolism > Metabolism of other amino acids

Phosphate acetyltransferase-acetate kinase pathway, acetyl-CoA => acetate (module M00579, complete in this genome)
Step 1: Acetyl-CoA <=> Acetyl phosphate. Acetyl-CoA + Orthophosphate <=> CoA + Acetyl phosphate (R00230, EC 2.3.1.8). Catalysed by phosphate acetyltransferase: eutD (EFREU_v1c02030).
Step 2: Acetyl phosphate <=> Acetate. ATP + Acetate <=> ADP + Acetyl phosphate (R00315, EC 2.7.2.1). Catalysed by acetate kinase: ackA (EFREU_v1c02020).

Modules complete in this genome
* Phosphate acetyltransferase-acetate kinase pathway, acetyl-CoA => acetate (M00579)
